Organism: Methanohalophilus halophilus. Proteins placed by automatic annotation (unreviewed entries).

Sub-pathway: (S)-dihydroorotate from bicarbonate
Step 1 of 3: carbamoyl-phosphate synthase (glutamine-hydrolyzing) (EC 6.3.5.5); glutaminase (EC 3.5.1.2). Genes: carA (BHR79_08775, A0A1L3Q3V1)
  hydrogencarbonate + L-glutamine + 2 ATP + H2O = carbamoyl phosphate + L-glutamate + 2 ADP + phosphate + 2 H(+) [RHEA:18633]
  L-glutamine + H2O = L-glutamate + NH4(+) [RHEA:15889]
Step 1 of 3: carbamoyl-phosphate synthase (glutamine-hydrolyzing) (EC 6.3.5.5); carbamoyl-phosphate synthase (ammonia) (EC 6.3.4.16). Genes: carB (BHR79_08770, A0A1L3Q518)
  hydrogencarbonate + L-glutamine + 2 ATP + H2O = carbamoyl phosphate + L-glutamate + 2 ADP + phosphate + 2 H(+) [RHEA:18633]
  hydrogencarbonate + NH4(+) + 2 ATP = carbamoyl phosphate + 2 ADP + phosphate + 2 H(+) [RHEA:18029]
Step 2 of 3: aspartate carbamoyltransferase (EC 2.1.3.2). Genes: pyrB (BHR79_07440, A0A1L3Q385)
  carbamoyl phosphate + L-aspartate = N-carbamoyl-L-aspartate + phosphate + H(+) [RHEA:20013]
Step 3 of 3: dihydroorotase (EC 3.5.2.3). Genes: pyrC (BHR79_09140, A0A1L3Q431)
  (S)-dihydroorotate + H2O = N-carbamoyl-L-aspartate + H(+) [RHEA:24296]

Sub-pathway: UMP from orotate
Step 1 of 2: orotate phosphoribosyltransferase (EC 2.4.2.10). Genes: pyrE (BHR79_00345, A0A1L3PZM7)
  orotidine 5'-phosphate + diphosphate = orotate + 5-phospho-alpha-D-ribose 1-diphosphate [RHEA:10380]
Step 2 of 2: orotidine-5'-phosphate decarboxylase (EC 4.1.1.23). Genes: pyrF (BHR79_06790, A0A1L3Q2Z3)
  orotidine 5'-phosphate + H(+) = UMP + CO2 [RHEA:11596]

Not placed at a step:
Member. Genes: pyrD (BHR79_06370, A0A1L3Q2N8)
  (S)-dihydroorotate + A = orotate + AH2 [RHEA:18073]
Other members. Genes: pyrK (BHR79_06365, A0A1L3Q2T3)

Pathway: UMP biosynthesis via de novo pathway (pyrimidine metabolism) in Methanohalophilus halophilus.
